L-valine biosynthesis in Maridesulfovibrio gilichinskyi

Class: Amino-acid biosynthesis. Proteins placed by automatic annotation (unreviewed entries).

Sub-pathway: L-valine from pyruvate
Step 1 of 4: acetolactate synthase (EC 2.2.1.6). Genes: SAMN06295933_0420 (A0A1X7C6K1), SAMN06295933_0419 (A0A1X7C6N7), SAMN06295933_0540 (A0A1X7C994), SAMN06295933_0539 (A0A1X7C9C0), SAMN06295933_1379 (A0A1X7CXM2)
  2 pyruvate + H(+) = (2S)-2-acetolactate + CO2 [RHEA:25249]
Step 2 of 4: ketol-acid reductoisomerase (NADP(+)) (EC 1.1.1.86); ketol-acid reductoisomerase [NAD(P)(+)] (EC 1.1.1.383). Genes: ilvC (SAMN06295933_0421, A0A1X7C7H8)
  (2R)-2,3-dihydroxy-3-methylbutanoate + NADP(+) = (2S)-2-acetolactate + NADPH + H(+) [RHEA:22068]
  (2R,3R)-2,3-dihydroxy-3-methylpentanoate + NADP(+) = (S)-2-ethyl-2-hydroxy-3-oxobutanoate + NADPH + H(+) [RHEA:13493]
Step 3 of 4: dihydroxy-acid dehydratase (EC 4.2.1.9). Genes: ilvD (SAMN06295933_2379, A0A1X7DYW0)
  (2R,3R)-2,3-dihydroxy-3-methylpentanoate = (S)-3-methyl-2-oxopentanoate + H2O [RHEA:27694]
  (2R)-2,3-dihydroxy-3-methylbutanoate = 3-methyl-2-oxobutanoate + H2O [RHEA:24809]
Step 4 of 4: branched-chain-amino-acid transaminase (EC 2.6.1.42). Genes: ilvE (SAMN06295933_0382, A0A1X7C5N6)
  L-isoleucine + 2-oxoglutarate = (S)-3-methyl-2-oxopentanoate + L-glutamate [RHEA:24801]
  L-leucine + 2-oxoglutarate = 4-methyl-2-oxopentanoate + L-glutamate [RHEA:18321]
  L-valine + 2-oxoglutarate = 3-methyl-2-oxobutanoate + L-glutamate [RHEA:24813]
